Regulon: AA44G00526 targets
Species: Aethionema arabicum
Database: PlantRegMap
Method: promoter motif matches that lie in conserved elements or pass the FunTFBS conservation filter

Targets with a functional binding site (FunTFBS) (19):
AA58G00009, AA32G00344, AA46G00070, AA43G00079, AA30G00269, AA2G00075, AA27G00214, AA10G00222, AA26G00536, AA5G00173, AA10G00309, AA53G00292, AA19G00102, AA13G00072, AA33G00147, AA26G00783, AA57G00258, AA43G00078, AA328G00001

Targets with a motif in a conserved element (58):
AA102G00284, AA119G00010, AA12G00082, AA13G00107, AA16G00026, AA19G00214, AA19G00336, AA21G00389, AA21G00404, AA21G00473, AA23G00011, AA25G00132, AA29G00154, AA29G00260, AA30G00031, AA30G00299, AA31G00153, AA31G00178, AA31G00439, AA31G00501, AA31G00617, AA31G00811, AA32G00320, AA32G01217, AA33G00195,
AA33G00329, AA343G00007, AA361G00005, AA38G00008, AA39G00185, AA39G00346, AA40G00144, AA40G00441, AA40G00585, AA44G00173, AA44G00326, AA44G00374, AA44G00534, AA45G00005, AA46G00025, AA46G00219, AA4G00092, AA4G00246, AA50G00041, AA53G00222, AA53G00457, AA54G00376, AA57G00079, AA57G00328, AA5G00101,
AA5G00159, AA61G00596, AA61G00668, AA62G00069, AA65G00012, AA87G00097, AA8G00296, AA90G00050
